Translation factors in Entomospira culicis BR151

Genome GCF_028748145.1 (Spirochaetota); 11 of 21 orthologous groups present.

- TufA, Translation elongation factor EF-Tu, a GTPase (COG0050): PVA46_RS06900 (WP_167696003.1, 394 aa)
- Pth, Peptidyl-tRNA hydrolase (COG0193; EC 3.1.1.29): PVA46_RS02440 (WP_167695175.1, 200 aa)
  an N-acyl-L-alpha-aminoacyl-tRNA + H2O = an N-acyl-L-amino acid + a tRNA + H(+)
- PrfA, Protein chain release factor RF1 (COG0216): PVA46_RS07155 (WP_167696052.1, 360 aa)
- Efp, Translation elongation factor P (EF-P)/translation initiation factor 5A (eIF-5A) (COG0231): PVA46_RS06255 (WP_212603858.1, 188 aa)
- Tsf, Translation elongation factor EF-Ts (COG0264): PVA46_RS02590 (WP_167695203.1, 279 aa)
- InfC, Translation initiation factor IF-3 (COG0290): PVA46_RS02375 (WP_246226697.1, 174 aa)
- InfA, Translation initiation factor IF-1 (COG0361): PVA46_RS07415 (WP_167696101.1, 73 aa)
- FusA, Translation elongation factor EF-G, a GTPase (COG0480): PVA46_RS01515 (WP_167695014.1, 674 aa), PVA46_RS02905 (WP_167695262.1, 693 aa)
- InfB, Translation initiation factor IF-2, a GTPase (COG0532): PVA46_RS02350 (WP_167695159.1, 885 aa)
- PrfB, Protein chain release factor PrfB (COG1186): PVA46_RS01935 (WP_246226690.1, 367 aa)
- PrfC, Peptide chain release factor RF-3 (COG4108): PVA46_RS02150 (WP_167695125.1, 522 aa)
Not found in this genome: SUI1 (COG0023), SUI2 (COG1093), GCD2 (COG1184), eRF1 (COG1503), GCD7 (COG1601), TIF6 (COG1976), EFB1 (COG2092), SelB (COG3276), TEF1 (COG5256), GCD11 (COG5257)
